One subsystem of EMBL GEMs Helicobacter saguini MIT 97 6194, a genome-scale metabolic model of Helicobacter saguini MIT 97 6194: 3 reactions and 2 genes.
The model file names no subsystems; reactions are grouped by the subsystem or pathway that their identifiers have in BiGG, VMH, KEGG or MetaCyc, so a group may be only a fragment of its pathway.

1. Acyl-CoA dehydrogenase (butanoyl-CoA), EC 1.3.99.2
   Crotonoyl-CoA + H+ + NADH -> Butanoyl-CoA + NAD+  (cytosol)
   Genes: WP_034571317.1

2. Acyl-CoA dehydrogenase (hexanoyl-CoA), EC 1.3.1.44
   H+ + Trans-Hex-2-enoyl-CoA + NADH -> Hexanoyl-CoA (n-C6:0CoA) + NAD+  (cytosol)
   Genes: WP_034571317.1

3. Fatty acid  CoA ligase  tetradecanoate
   ATP + CoA + Tetradecanoate (n-C14:0) -> AMP + Diphosphate + Tetradecanoyl-CoA (n-C14:0CoA)  (cytosol)
   Genes: WP_052062734.1

Subsystem: Fatty Acid Degradation